Lipoprotein biosynthesis (diacylglyceryl transfer) in Peribacillus asahii

Class: Protein modification. Proteins placed by automatic annotation (unreviewed entries).

Member: phosphatidylglycerol--prolipoprotein diacylglyceryl transferase (EC 2.5.1.145). Genes: lgt (D1953_13265, A0A398B4P9)
  L-cysteinyl-[prolipoprotein] + a 1,2-diacyl-sn-glycero-3-phospho-(1'-sn-glycerol) = an S-1,2-diacyl-sn-glyceryl-L-cysteinyl-[prolipoprotein] + sn-glycerol 1-phosphate + H(+) [RHEA:56712]
